# Cellular respiration > oxidative phosphorylation > cytochrome c > CCM cytochrome c maturation system (system I) > CcmABC complex

Organism: Dioscorea dumetorum
Source: MapMan bin assignment (PLAZA 5.0)

Cellular respiration > oxidative phosphorylation > cytochrome c > CCM cytochrome c maturation system (system I) > CcmABC complex > ATP-binding component CcmA (1):
- DDU693G0908

Cellular respiration > oxidative phosphorylation > cytochrome c > CCM cytochrome c maturation system (system I) > CcmABC complex > integral membrane component CcmB (2):
DDU760G0005, DDU608G0003

Cellular respiration > oxidative phosphorylation > cytochrome c > CCM cytochrome c maturation system (system I) > CcmABC complex > component CcmC (1):
DDU608G0013

Identifier: 2.4.4.2.1
Parent bin: Cellular respiration > oxidative phosphorylation > cytochrome c > CCM cytochrome c maturation system (system I)
Child terms with annotated genes: Cellular respiration > oxidative phosphorylation > cytochrome c > CCM cytochrome c maturation system (system I) > CcmABC complex > ATP-binding component CcmA (1); Cellular respiration > oxidative phosphorylation > cytochrome c > CCM cytochrome c maturation system (system I) > CcmABC complex > integral membrane component CcmB (2); Cellular respiration > oxidative phosphorylation > cytochrome c > CCM cytochrome c maturation system (system I) > CcmABC complex > component CcmC (1)
